Molybdopterin biosynthesis in Domibacillus aminovorans

Class: Cofactor biosynthesis. Proteins placed by automatic annotation (unreviewed entries).

Member: molybdopterin molybdotransferase (EC 2.10.1.1). Genes: AWH49_02525 (A0A177L637)
  adenylyl-molybdopterin + molybdate = Mo-molybdopterin + AMP + H(+) [RHEA:35047]
Member: GTP 3',8-cyclase (EC 4.1.99.22). Genes: moaA (AWH49_02540, A0A177L622)
  GTP + AH2 + S-adenosyl-L-methionine = (8S)-3',8-cyclo-7,8-dihydroguanosine 5'-triphosphate + 5'-deoxyadenosine + L-methionine + A + H(+) [RHEA:49576]
Member: cyclic pyranopterin monophosphate synthase (EC 4.6.1.17). Genes: moaC (AWH49_02520, A0A177L748)
  (8S)-3',8-cyclo-7,8-dihydroguanosine 5'-triphosphate = cyclic pyranopterin phosphate + diphosphate [RHEA:49580]
Other members. Genes: AWH49_02535 (A0A177L626), AWH49_02515 (A0A177L735)
